Methylglyoxal Metabolism in Oligotropha carboxidovorans OM5
Subsystem of EMBL GEMs Oligotropha carboxidovorans OM5, a genome-scale metabolic model of Oligotropha carboxidovorans OM5. It holds 4 reactions and 7 genes.
The model file names no subsystems; reactions are grouped by the subsystem or pathway that their identifiers have in BiGG, VMH, KEGG or MetaCyc, so a group may be only a fragment of its pathway.

1. Methylglyoxal synthase (MGSA), EC 4.2.3.3
   Dihydroxyacetone phosphate => Methylglyoxal + Phosphate  (cytosol)
   Genes: none (spontaneous)

2. Aldose reductase (methylglyoxal) (ALR2), EC 1.1.1.-
   H+ + Methylglyoxal + NADPH => Acetol + NADP+  (cytosol)
   Genes: WP_012562906.1 or WP_012563816.1 or WP_012563868.1

3. Lactoylglutathione lyase (LGTHL), EC 4.4.1.5
   Reduced glutathione + Methylglyoxal => (R)-S-Lactoylglutathione  (cytosol)
   Genes: WP_012563177.1

4. Hydroxyacylglutathione hydrolase (GLYOX), EC 3.1.2.6
   H2O + (R)-S-Lactoylglutathione => Reduced glutathione + H+ + D-Lactate  (cytosol)
   Genes: WP_012561285.1 or WP_012561417.1 or WP_012564054.1

Genes: WP_012562906.1, WP_012563816.1, WP_012563868.1, WP_012561285.1, WP_012561417.1, WP_012564054.1, WP_012563177.1